Inositol phosphate metabolism in Hamiltonella defensa subsp. Acyrthosiphon pisum (strain 5AT)
Subsystem of Path2Models BMID000000140873, a genome-scale metabolic model of Hamiltonella defensa subsp. Acyrthosiphon pisum (strain 5AT). It holds 6 reactions and 5 genes.
The model assigns no subsystems; reactions are grouped by the KEGG pathway of their KEGG reaction, so a group may be only a fragment of its pathway. Arrows are two-way because the pipeline did not curate directions.

reaction | equation | compartment | EC | gene rule | PMID
D-glyceraldehyde-3-phosphate aldose-ketose-isomerase | glycerone phosphate <-> D-glyceraldehyde 3-phosphate | intracellular | 5.3.1.1 | tpiA [HDEF_0053] or MetaCyc_GJAB_53_MONOMER | -
myo-inositol-hexakisphosphate 4-phosphohydrolase | H2O + 1D-myo-inositol hexakisphosphate <-> 1D-myo-inositol 1,2,3,5,6-pentakisphosphate(10-) + phosphate | intracellular | 3.1.3.26, 3.1.3.62 | HDEF_RS10075 [HDEF_2244] | -
1D-myo-Inositol 4-phosphate phosphohydrolase | H2O + 1D-myo-inositol 4-phosphate(2-) <-> myo-inositol + phosphate | intracellular | 3.1.3.25 | HDEF_RS07805 [HDEF_1744] | -
1D-myo-Inositol 3-phosphate phosphohydrolase | H2O + 1D-myo-inositol 3-phosphate(2-) <-> myo-inositol + phosphate | intracellular | 3.1.3.25 | HDEF_RS07805 [HDEF_1744] or MetaCyc_GJAB_1760_MONOMER | -
1D-myo-Inositol 1-phosphate phosphohydrolase | H2O + 1D-myo-inositol 1-phosphate(2-) <-> myo-inositol + phosphate | intracellular | 3.1.3.25 | HDEF_RS07805 [HDEF_1744] or MetaCyc_GJAB_1760_MONOMER | -
1D-myo-inositol-3-phosphate lyase (isomerizing) | beta-D-glucose 6-phosphate(2-) <-> 1D-myo-inositol 3-phosphate(2-) | intracellular | 5.5.1.4 | - | -